DUMP biosynthesis in Posidoniimonas corsicana

Class: Pyrimidine metabolism. Proteins placed by automatic annotation (unreviewed entries).

Sub-pathway: dUMP from dCTP
Step 1 of 1: dCTP deaminase (dUMP-forming) (EC 3.5.4.30). Genes: dcd (KOR34_12160, A0A5C5VF44)
  dCTP + 2 H2O = dUMP + NH4(+) + diphosphate [RHEA:19205]
